MapMan bin: Cellular respiration > oxidative phosphorylation > NADH dehydrogenase complex > electron output (module Q) > NQO9/TYKY component
Species: Arabidopsis thaliana
Database: MapMan bin assignment (Mercator4 X4, Ensembl Plants 39)
Identifier: 2.4.1.2.4
Parent bin: Cellular respiration > oxidative phosphorylation > NADH dehydrogenase complex > electron output (module Q)

Genes assigned to this bin (1):
- AT1G79010 (Alpha-helical ferredoxin)
